# Selenocompound metabolism - Croceicoccus marinus
KEGG pathway cman00450
Organism: Croceicoccus marinus (Prokaryotes > Bacteria > Alphaproteobacteria > Croceicoccus)
The steps and any description are KEGG's general ones. This genome's genes are matched to them by orthology.
Class: Metabolism > Metabolism of other amino acids

## Reactions
- L-Selenocysteine => L-Alanine + Hydrogen selenide. L-Selenocysteine + Reduced acceptor <=> Hydrogen selenide + L-Alanine + Acceptor (R03599, EC 4.4.1.16). Catalysed by cysteine desulfurase / selenocysteine lyase: A9D14_13285.
- Selenate => Adenylyl selenate. ATP + Selenate <=> Diphosphate + Adenylyl selenate (R04929, EC 2.7.7.4). Catalysed by bifunctional enzyme CysN/CysC: A9D14_07530; sulfate adenylyltransferase subunit 2: A9D14_07535.
- L-Selenocystathionine => Selenohomocysteine. L-Selenocystathionine + H2O <=> Selenohomocysteine + Ammonia + Pyruvate (R04941, EC 4.4.1.13). Catalysed by cysteine-S-conjugate beta-lyase: A9D14_08810.
- Selenohomocysteine => L-Selenomethionine. Selenohomocysteine + 5-Methyltetrahydropteroyltri-L-glutamate <=> L-Selenomethionine + Tetrahydropteroyltri-L-glutamate (R09365, EC 2.1.1.13, 2.1.1.14). Catalysed by 5-methyltetrahydrofolate--homocysteine methyltransferase: A9D14_12265, A9D14_12270; 5-methyltetrahydropteroyltriglutamate--homocysteine methyltransferase: A9D14_17195.
- L-Selenomethionine => Selenomethionyl-tRNA(Met). ATP + L-Selenomethionine + tRNA(Met) <=> AMP + Diphosphate + Selenomethionyl-tRNA(Met) (R04773, EC 6.1.1.10). Catalysed by methionyl-tRNA synthetase: A9D14_06520.
- Selenite => Hydrogen selenide. Hydrogen selenide + 3 NADP+ + 3 H2O <=> Selenite + 3 NADPH + 5 H+ (R03596, EC 1.8.1.9). Catalysed by thioredoxin reductase (NADPH): A9D14_05155.
- Methylselenic acid => Methaneselenol. 2 NADPH + 2 H+ + Methylselenic acid <=> 2 NADP+ + 2 H2O + Methaneselenol (R09372, EC 1.8.1.9). Catalysed by thioredoxin reductase (NADPH): A9D14_05155.
